A KEGG organism pathway
Organism: Oceanimonas sp. GK1 (Prokaryotes > Bacteria > other Gammaproteobacteria > Oceanimonas)
Projected from a reference pathway through KEGG orthologs, so not all of it need apply to this organism.

## Reaction sequence 1 (genes listed for only part of it)
(1) L-Lysine => 5-Aminopentanamide. Reaction R00449. No gene is listed for this step.
(2) 5-Aminopentanamide => 5-Aminopentanoate. Reaction R02273. No gene is listed for this step.
(3) 5-Aminopentanoate <=> 5-Oxopentanoate. 5-Aminopentanoate + 2-Oxoglutarate <=> 5-Oxopentanoate + L-Glutamate (R02274, EC 2.6.1.48). Catalysed by 4-aminobutyrate aminotransferase / (S)-3-amino-2-methylpropionate transaminase / 5-aminovalerate transaminase: GU3_14150.
(4) 5-Oxopentanoate <=> Glutarate. 5-Oxopentanoate + NAD+ + H2O <=> Glutarate + NADH + H+ (R02401, EC 1.2.1.20). Catalysed by succinate-semialdehyde dehydrogenase / glutarate-semialdehyde dehydrogenase: GU3_05615, GU3_14155, GU3_15845.
(5) Glutarate + 2-Oxoglutarate => (S)-2-Hydroxyglutarate + Succinate. Glutarate + 2-Oxoglutarate + Oxygen <=> (S)-2-Hydroxyglutarate + Succinate + CO2 (R12216, EC 1.14.11.64). Catalysed by glutarate dioxygenase: GU3_03510.
(6) (S)-2-Hydroxyglutarate => 2-Oxoglutarate. (S)-2-Hydroxyglutarate + Quinone <=> 2-Oxoglutarate + Hydroquinone (R12217, EC 1.1.5.13). Catalysed by (S)-2-hydroxyglutarate dehydrogenase: GU3_03505.
(7) From the product of step 4: Glutarate => Glutaryl-CoA. Reaction R13035. No gene is listed for this step.
(8) Glutaryl-CoA => Crotonoyl-CoA. Reaction R02488. No gene is listed for this step.
(9) Crotonoyl-CoA => (S)-3-Hydroxybutanoyl-CoA. (S)-3-Hydroxybutanoyl-CoA <=> Crotonoyl-CoA + H2O (R03026, EC 4.2.1.17). Catalysed by 3-hydroxyacyl-CoA dehydrogenase / enoyl-CoA hydratase / 3-hydroxybutyryl-CoA epimerase: fadJ (GU3_11625); 3-hydroxyacyl-CoA dehydrogenase / enoyl-CoA hydratase / 3-hydroxybutyryl-CoA epimerase / enoyl-CoA isomerase: fadB (GU3_01845).
(10) (S)-3-Hydroxybutanoyl-CoA <=> Acetoacetyl-CoA. (S)-3-Hydroxybutanoyl-CoA + NAD+ <=> Acetoacetyl-CoA + NADH + H+ (R01975, EC 1.1.1.35). Catalysed by 3-hydroxyacyl-CoA dehydrogenase / enoyl-CoA hydratase / 3-hydroxybutyryl-CoA epimerase: fadJ; 3-hydroxyacyl-CoA dehydrogenase / enoyl-CoA hydratase / 3-hydroxybutyryl-CoA epimerase / enoyl-CoA isomerase: fadB.
(11) Acetoacetyl-CoA => Acetyl-CoA. 2 Acetyl-CoA <=> CoA + Acetoacetyl-CoA (R00238, EC 2.3.1.9). Catalysed by acetyl-CoA C-acetyltransferase: GU3_11250, GU3_15200.

## Further reactions
(R)-2-Hydroxyglutarate <=> 2-Oxoglutarate (R13036, EC 1.1.-.-). Catalysed by (R)-2-hydroxyglutarate dehydrogenase: GU3_06720.
[Dihydrolipoyllysine-residue succinyltransferase] S-glutaryldihydrolipoyllysine => Glutaryl-CoA. Glutaryl-CoA + Enzyme N6-(dihydrolipoyl)lysine <=> CoA + [Dihydrolipoyllysine-residue succinyltransferase] S-glutaryldihydrolipoyllysine (R02571, EC 2.3.1.61). Catalysed by 2-oxoglutarate dehydrogenase E2 component (dihydrolipoamide succinyltransferase): GU3_09310.
Enzyme N6-(dihydrolipoyl)lysine => Enzyme N6-(lipoyl)lysine. Enzyme N6-(dihydrolipoyl)lysine + NAD+ <=> Enzyme N6-(lipoyl)lysine + NADH + H+ (R07618, EC 1.8.1.4). Catalysed by dihydrolipoyl dehydrogenase: GU3_15335.
4-Trimethylammoniobutanal => 4-Trimethylammoniobutanoate. 4-Trimethylammoniobutanal + NAD+ + H2O <=> 4-Trimethylammoniobutanoate + NADH + H+ (R03283, EC 1.2.1.3). Catalysed by aldehyde dehydrogenase (NAD+): GU3_06800, GU3_07990.

This pathway is Lysine degradation - Oceanimonas sp. GK1.
KEGG pathway oce00310
Class: Metabolism > Amino acid metabolism
